Pectin degradation in Chitinophaga skermanii

Class: Glycan metabolism. Proteins placed by automatic annotation (unreviewed entries).

Sub-pathway: 2-dehydro-3-deoxy-D-gluconate from pectin
Step 1 of 5: pectinesterase (EC 3.1.1.11). Genes: LX64_01691 (A0A327QSF0)
  [(1->4)-alpha-D-galacturonosyl methyl ester](n) + n H2O = [(1->4)-alpha-D-galacturonosyl](n) + n methanol + n H(+) [RHEA:22380]
Step 4 of 5: 5-dehydro-4-deoxy-D-glucuronate isomerase (EC 5.3.1.17). Genes: kduI (LX64_00660, A0A327R642)
  5-dehydro-4-deoxy-D-glucuronate = 3-deoxy-D-glycero-2,5-hexodiulosonate [RHEA:23896]
